Sulfur relay system - Chryseobacterium capnotolerans
KEGG pathway ccao04122
Organism: Chryseobacterium capnotolerans (Prokaryotes > Bacteria > Bacteroidota > Chryseobacterium)
The steps and any description are KEGG's general ones. This genome's genes are matched to them by orthology.
Class: Genetic Information Processing > Folding, sorting and degradation

[Interactions and regulation (reference wiring, genes placed by orthology)]
Key: -> activation, -| inhibition, => induced expression, =| repressed expression, --- binding, -+- dissociation, ..> indirect effect, -/- lost interaction, ... state change.
H5J24_16490 [iscS] -> H5J24_22235 [TST]
H5J24_16490 [iscS] -> H5J24_24200 [moeB]/H5J24_11715 [moeZR]

[Genes]
H5J24_16490: cysteine desulfurase [K04487; EC 2.8.1.7]
H5J24_22235: sulfurtransferase [K01011; EC 2.8.1.1, 2.8.1.2]
mnmA (H5J24_22550): tRNA 2-thiouridine(34) synthase MnmA [K00566; EC 2.8.1.13]
H5J24_11750: molybdenum cofactor biosynthesis protein MoaE [K03635; EC 2.8.1.12]
moaA (H5J24_11695): GTP 3',8-cyclase MoaA [K03639; EC 4.1.99.22]
H5J24_24200: HesA/MoeB/ThiF family protein [K21029; EC 2.7.7.80]
H5J24_11715: HesA/MoeB/ThiF family protein [K21147; EC 2.7.7.80, 2.7.7.-, 2.8.1.11, 2.8.1.-]
moaC (H5J24_11705): cyclic pyranopterin monophosphate synthase MoaC [K03637; EC 4.6.1.17]
